# Methane metabolism - Stenotrophomonas rhizophila
KEGG pathway srh00680
Organism: Stenotrophomonas rhizophila (Prokaryotes > Bacteria > other Gammaproteobacteria > Stenotrophomonas)
Derived from the reference map by orthology, which does not show that the pathway is active here.
Class: Metabolism > Energy metabolism

Methane is metabolized principally by methanotrophs and methanogens in the global carbon cycle. Methanotrophs consume methane as the only source of carbon, while methanogens produce methane as a metabolic byproduct. Methylotrophs, which are microorganisms that can obtain energy for growth by oxidizing one-carbon compounds, such as methanol and methane, are situated between methanotrophs and methanogens. Methanogens can obtain energy for growth by converting a limited number of substrates to methane under anaerobic conditions. Three types of methanogenic pathways are known: CO2 to methane, methanol to methane, and acetate to methane. Methanogens use 2-mercaptoethanesulfonate (CoM; coenzyme M) as the terminal methyl carrier in methanogenesis and have four enzymes for CoM biosynthesis. Coenzyme B-Coenzyme M heterodisulfide reductase (Hdr), requiring for the final reaction steps of methanogenic pathway, is divided into two types: cytoplasmic HdrABC in most methanogens and membrane-bound HdrED in Methanosarcina species. In methanotrophs and methyltrophs methane is oxidized to form formaldehyde, which is at the diverging point for further oxidation to CO2 for energy source and assimilation for biosynthesis. There are three pathways that convert formaldehyde to C2 or C3 compounds: serine pathway, ribulose monophosphate pathway, and xylulose monophosphate pathway. The first two pathways are found in prokaryotes and the third is found in yeast. As a special case of methylotrophs, various amines can be used as carbon sources in trimethylamine metabolism.

Serine biosynthesis, glycerate-3P => serine (module M00020, partly present)
1) 3-Phospho-D-glycerate => 3-Phosphonooxypyruvate. 3-Phospho-D-glycerate + NAD+ <=> 3-Phosphonooxypyruvate + NADH + H+ (R01513, EC 1.1.1.95). Catalysed by D-3-phosphoglycerate dehydrogenase / 2-oxoglutarate reductase: BAY15_1774.
2) 3-Phosphonooxypyruvate => O-Phospho-L-serine. O-Phospho-L-serine + 2-Oxoglutarate <=> 3-Phosphonooxypyruvate + L-Glutamate (R04173, EC 2.6.1.52). Catalysed by phosphoserine aminotransferase: BAY15_2298.
3) O-Phospho-L-serine => L-Serine. Reaction R00582. No gene is listed for this step.

Further reactions
- Glycine => L-Serine. 5,10-Methylenetetrahydrofolate + Glycine + H2O <=> Tetrahydrofolate + L-Serine (R00945, EC 2.1.2.1). Catalysed by glycine hydroxymethyltransferase: BAY15_0776.
- 2-Phospho-D-glycerate <=> Phosphoenolpyruvate. 2-Phospho-D-glycerate <=> Phosphoenolpyruvate + H2O (R00658, EC 4.2.1.11). Catalysed by enolase 1/2/3: BAY15_1537.
- Phosphoenolpyruvate => Oxaloacetate. Orthophosphate + Oxaloacetate <=> H2O + Phosphoenolpyruvate + CO2 (R00345, EC 4.1.1.31). Catalysed by phosphoenolpyruvate carboxylase: BAY15_0823.
- Oxaloacetate => (S)-Malate. (S)-Malate + NAD+ <=> Oxaloacetate + NADH + H+ (R00342, EC 1.1.1.37). Catalysed by malate dehydrogenase: BAY15_0959.
- Acetate <=> Acetyl-CoA. ATP + Acetate + CoA <=> AMP + Diphosphate + Acetyl-CoA (R00235, EC 6.2.1.1). Catalysed by acetyl-CoA synthetase: BAY15_0041.
- (2R)-3-Sulfolactate => 3-Sulfopyruvate. (2R)-3-Sulfolactate + NAD+ <=> 3-Sulfopyruvate + NADH + H+ (R07136, EC 1.1.1.37). Catalysed by malate dehydrogenase: BAY15_0959.
- Glycerone phosphate <=> D-Fructose 1,6-bisphosphate. D-Fructose 1,6-bisphosphate <=> Glycerone phosphate + D-Glyceraldehyde 3-phosphate (R01068, EC 4.1.2.13). Catalysed by fructose-bisphosphate aldolase, class I: BAY15_2970.
- D-Fructose 1,6-bisphosphate => D-Fructose 6-phosphate. D-Fructose 1,6-bisphosphate + H2O <=> D-Fructose 6-phosphate + Orthophosphate (R00762, EC 3.1.3.11). Catalysed by fructose-1,6-bisphosphatase I: BAY15_0144.
- D-Fructose 6-phosphate => D-Fructose 1,6-bisphosphate. ATP + D-Fructose 6-phosphate <=> ADP + D-Fructose 1,6-bisphosphate (R00756, EC 2.7.1.11). Catalysed by ATP-dependent phosphofructokinase / diphosphate-dependent phosphofructokinase: BAY15_3047.
- L-Serine => 5,10-Methylenetetrahydromethanopterin. L-Serine + 5,6,7,8-Tetrahydromethanopterin <=> 5,10-Methylenetetrahydromethanopterin + Glycine + H2O (R09099, EC 2.1.2.1). Catalysed by glycine hydroxymethyltransferase: BAY15_0776.
- 2-Phospho-D-glycerate <=> 3-Phospho-D-glycerate (R01518, EC 5.4.2.11). Catalysed by 2,3-bisphosphoglycerate-dependent phosphoglycerate mutase: BAY15_1321.
- Pyruvate => Phosphoenolpyruvate. ATP + Pyruvate + H2O <=> AMP + Phosphoenolpyruvate + Orthophosphate (R00199, EC 2.7.9.2). Catalysed by pyruvate, water dikinase: BAY15_2255.
- S-(Hydroxymethyl)glutathione => S-Formylglutathione. S-(Hydroxymethyl)glutathione + NAD+ <=> S-Formylglutathione + NADH + H+ (R06983, EC 1.1.1.284). Catalysed by S-(hydroxymethyl)glutathione dehydrogenase / alcohol dehydrogenase: BAY15_3123.
- S-Formylglutathione => Formate. S-Formylglutathione + H2O <=> Formate + Glutathione (R00527, EC 3.1.2.12). Catalysed by S-formylglutathione hydrolase: BAY15_3122.

Compounds on the reference map, across all species
CO2; Pyruvate; Acetyl-CoA; Acetate; Oxaloacetate; Glycine; Glyoxylate; Formate; L-Serine; Formaldehyde; Phosphoenolpyruvate; L-Tyrosine; D-Fructose 6-phosphate; Tetrahydrofolate; Glycerone phosphate; D-Glyceraldehyde 3-phosphate; Methanol; 5,10-Methylenetetrahydrofolate; (S)-Malate; Hydroxypyruvate; Glycerone; 3-Phospho-D-glycerate; D-Ribulose 5-phosphate; Methylamine; Acetyl phosphate; D-Xylulose 5-phosphate; CO; D-Glycerate; 2-Oxoadipate; D-Fructose 1,6-bisphosphate; Tyramine; Dimethylamine; Trimethylamine; Sulfoacetaldehyde; 2-Phospho-D-glycerate; Methanofuran; Coenzyme F420; Formylmethanofuran; O-Phospho-L-serine; S-Formylglutathione; N-Methyl-L-glutamate; Reduced coenzyme F420; Trimethylamine N-oxide; 5,6,7,8-Tetrahydromethanopterin; 5-Formyl-5,6,7,8-tetrahydromethanopterin; Methane; 3-Phosphonooxypyruvate; Coenzyme M; 2-(Methylthio)ethanesulfonate; 5,10-Methenyltetrahydromethanopterin; L-Malyl-CoA; 5,10-Methylenetetrahydromethanopterin; 5-Methyl-5,6,7,8-tetrahydromethanopterin; Coenzyme B; 5-Amino-6-(1-D-ribitylamino)uracil; Coenzyme M 7-mercaptoheptanoylthreonine-phosphate heterodisulfide; 3-Sulfopyruvate; D-arabino-Hex-3-ulose 6-phosphate; (2R)-O-Phospho-3-sulfolactate; (2R)-3-Sulfolactate; S-(Hydroxymethyl)glutathione; (R)-(Homo)2-citrate; 2-Oxopimelate; 2-Oxosuberate; 7-Oxoheptanoic acid; 7-Mercaptoheptanoic acid; 7-Mercaptoheptanoylthreonine; (-)-threo-Iso(homo)2-citrate; (R)-(Homo)3-citrate; (-)-threo-Iso(homo)3-citrate; 5-Methyl-H4SPT; Tetrahydrosarcinapterin; Coenzyme F420-3; Coenzyme F420-1; Coenzyme F420-0; 7,8-Didemethyl-8-hydroxy-5-deazariboflavin; (2S)-Lactyl-2-diphospho-5'-guanosine; (2S)-2-Phospholactate; cis-(Homo)2-aconitate; cis-(Homo)3-aconitate; gamma-Glutamyltyramine; (5-Formylfuran-3-yl)methyl phosphate; [5-(Aminomethyl)furan-3-yl]methyl phosphate; [5-(Aminomethyl)furan-3-yl]methyl diphosphate; (4-{4-[2-(gamma-L-Glutamylamino)ethyl]phenoxymethyl}furan-2-yl)methanamine; 5-Amino-5-(4-hydroxybenzyl)-6-(D-ribitylimino)-5,6-dihydrouracil; Dehydro coenzyme F420-0; Enolpyruvoyl-2-diphospho-5'-guanosine

Related pathways
- Glycolysis / Gluconeogenesis; Pentose phosphate pathway; Glycine, serine and threonine metabolism; Lysine biosynthesis; Glyoxylate and dicarboxylate metabolism; Other carbon fixation pathways; Riboflavin metabolism; Folate biosynthesis; Nitrogen metabolism; Sulfur metabolism
